One subsystem of AGORA2 Lachnospiraceae nov ERR1203952, a genome-scale metabolic model of Lachnospiraceae nov ERR1203952, version 2.01: 87 reactions and 7 genes.
Reactions are grouped by the subsystem they have in other AGORA2 strains.

reaction | equation | compartment | EC | gene rule | PMID
3-oxoacyl-[acyl-carrier-protein] synthase (n-C10:0) | H+ + Malonyl-[acyl-carrier protein] + Octanoyl-ACP (n-C8:0ACP) => 3-Oxodecanoyl-[acyl-carrier protein] + acyl carrier protein + CO2 | cytoplasm | 2.3.1.41 | ERR1203952.contigs.RAST.CDS.773 and ERR1203952.contigs.RAST.CDS.778 | -
3-oxoacyl-[acyl-carrier-protein] reductase (n-C10:0) | 3-Oxodecanoyl-[acyl-carrier protein] + H+ + NADPH <=> (R)-3-Hydroxydecanoyl-[acyl-carrier protein] + NADP+ | cytoplasm | 1.1.1.100 | ERR1203952.contigs.RAST.CDS.774 or ERR1203952.contigs.RAST.CDS.1597 or ERR1203952.contigs.RAST.CDS.3361 | -
acyl-[acyl-carrier-protein] synthetase  (n-C18:0) | acyl carrier protein + ATP + octadecanoate (n-C18:0) => AMP + Octadecanoyl-ACP (n-C18:0ACP) + Diphosphate | cytoplasm | 6.2.1.20 | - | -
10-methyl-undecanoyl-ACPmalonyl-[acyl-carrier-protein] C-acyltransferase (decarboxylating) | 10-methyl-undecanoyl-ACP + H+ + Malonyl-[acyl-carrier protein] => 12-methyl-3-oxo-tridecanoyl-ACP + acyl carrier protein + CO2 | cytoplasm | 2.3.1.41 | ERR1203952.contigs.RAST.CDS.778 and ERR1203952.contigs.RAST.CDS.773 | -
12-methyl-3-oxo-tridecanoyl-ACPNADP+ oxidoreductase | 12-methyl-3-oxo-tridecanoyl-ACP + H+ + NADPH <=> 12-methyl-3-hydroxy-tridecanoyl-ACP + NADP+ | cytoplasm | 1.1.1.100 | ERR1203952.contigs.RAST.CDS.3361 or ERR1203952.contigs.RAST.CDS.1597 or ERR1203952.contigs.RAST.CDS.774 | -
3-oxoacyl-[acyl-carrier-protein] synthase (n-C12:0) | Decanoyl-ACP (n-C10:0ACP) + H+ + Malonyl-[acyl-carrier protein] => 3-Oxododecanoyl-[acyl-carrier protein] + acyl carrier protein + CO2 | cytoplasm | 2.3.1.41 | ERR1203952.contigs.RAST.CDS.778 and ERR1203952.contigs.RAST.CDS.773 | -
3-oxoacyl-[acyl-carrier-protein] reductase (n-C12:0) | 3-Oxododecanoyl-[acyl-carrier protein] + H+ + NADPH <=> (R)-3-Hydroxydodecanoyl-[acyl-carrier protein] + NADP+ | cytoplasm | 1.1.1.100 | ERR1203952.contigs.RAST.CDS.1597 or ERR1203952.contigs.RAST.CDS.774 or ERR1203952.contigs.RAST.CDS.3361 | -
12-methyl-tridecanoyl-ACPmalonyl-[acyl-carrier-protein] C-acyltransferase (decarboxylating) | 12-methyl-tridecanoyl-ACP + H+ + Malonyl-[acyl-carrier protein] => 14-methyl-3-oxo-pentadecanoyl-ACP + acyl carrier protein + CO2 | cytoplasm | 2.3.1.41 | ERR1203952.contigs.RAST.CDS.778 and ERR1203952.contigs.RAST.CDS.773 | -
14-methyl-3-oxo-pentadecanoyl-ACPNADP+ oxidoreductase | 14-methyl-3-oxo-pentadecanoyl-ACP + H+ + NADPH <=> 14-methyl-3-hydroxy-pentadecanoyl-ACP + NADP+ | cytoplasm | 1.1.1.100 | ERR1203952.contigs.RAST.CDS.3361 or ERR1203952.contigs.RAST.CDS.774 or ERR1203952.contigs.RAST.CDS.1597 | -
3-oxoacyl-[acyl-carrier-protein] synthase (n-C14:0) | Dodecanoyl-ACP (n-C12:0ACP) + H+ + Malonyl-[acyl-carrier protein] => 3-Oxotetradecanoyl-[acyl-carrier protein] + acyl carrier protein + CO2 | cytoplasm | 2.3.1.41 | ERR1203952.contigs.RAST.CDS.773 and ERR1203952.contigs.RAST.CDS.778 | -
3-oxoacyl-[acyl-carrier-protein] reductase (n-C14:0) | 3-Oxotetradecanoyl-[acyl-carrier protein] + H+ + NADPH <=> (R)-3-Hydroxytetradecanoyl-[acyl-carrier protein] + NADP+ | cytoplasm | 1.1.1.100 | ERR1203952.contigs.RAST.CDS.774 or ERR1203952.contigs.RAST.CDS.1597 or ERR1203952.contigs.RAST.CDS.3361 | -
3-oxoacyl-[acyl-carrier-protein] synthase (n-C16:0) | H+ + Malonyl-[acyl-carrier protein] + Myristoyl-ACP (n-C14:0ACP) => 3-Oxohexadecanoyl-[acyl-carrier protein] + acyl carrier protein + CO2 | cytoplasm | 2.3.1.41 | ERR1203952.contigs.RAST.CDS.773 and ERR1203952.contigs.RAST.CDS.778 | -
3-oxoacyl-[acyl-carrier-protein] reductase (n-C16:0) | 3-Oxohexadecanoyl-[acyl-carrier protein] + H+ + NADPH <=> R-3-hydroxypalmitoyl-[acyl-carrier protein] + NADP+ | cytoplasm | 1.1.1.100 | ERR1203952.contigs.RAST.CDS.774 or ERR1203952.contigs.RAST.CDS.1597 or ERR1203952.contigs.RAST.CDS.3361 | -
3-oxoacyl-[acyl-carrier-protein] synthase (n-C18:0) | H+ + Malonyl-[acyl-carrier protein] + Palmitoyl-ACP (n-C16:0ACP) => 3-Oxooctadecanoyl-[acyl-carrier protein] + acyl carrier protein + CO2 | cytoplasm | 2.3.1.41 | ERR1203952.contigs.RAST.CDS.778 and ERR1203952.contigs.RAST.CDS.773 | -
3-oxoacyl-[acyl-carrier-protein] reductase (n-C18:0) | 3-Oxooctadecanoyl-[acyl-carrier protein] + H+ + NADPH <=> (R)-3-Hydroxyoctadecanoyl-[acyl-carrier protein] + NADP+ | cytoplasm | 1.1.1.100 | ERR1203952.contigs.RAST.CDS.774 or ERR1203952.contigs.RAST.CDS.1597 or ERR1203952.contigs.RAST.CDS.3361 | -
2-methylpropionyl-ACPmalonyl-[acyl-carrier-protein] C-acyltransferase (decarboxylating) | 2-methylpropionyl-ACP,isobutyryl-ACP + H+ + Malonyl-[acyl-carrier protein] => 4-methyl-3-oxo-pentanoyl-ACP + acyl carrier protein + CO2 | cytoplasm | 2.3.1.41 | ERR1203952.contigs.RAST.CDS.778 and ERR1203952.contigs.RAST.CDS.773 | -
4-methyl-3-oxo-pentanoyl-ACPNADP+ oxidoreductase | 4-methyl-3-oxo-pentanoyl-ACP + H+ + NADPH <=> 4-methyl-3-hydroxy-pentanoyl-ACP + NADP+ | cytoplasm | 1.1.1.100 | ERR1203952.contigs.RAST.CDS.774 or ERR1203952.contigs.RAST.CDS.1597 or ERR1203952.contigs.RAST.CDS.3361 | -
3-methylbutanoyl-ACPmalonyl-[acyl-carrier-protein] C-acyltransferase (decarboxylating) | 3-methylbutanoyl-ACP,isovaleryl-ACP + H+ + Malonyl-[acyl-carrier protein] => 5-methyl-3-oxo-hexanoyl-ACP + acyl carrier protein + CO2 | cytoplasm | 2.3.1.41 | ERR1203952.contigs.RAST.CDS.778 and ERR1203952.contigs.RAST.CDS.773 | -
5-methyl-3-oxo-hexanoyl-ACPNADP+ oxidoreductase | 5-methyl-3-oxo-hexanoyl-ACP + H+ + NADPH <=> 5-methyl-3-hydroxy-hexanoyl-ACP + NADP+ | cytoplasm | 1.1.1.100 | ERR1203952.contigs.RAST.CDS.1597 or ERR1203952.contigs.RAST.CDS.774 or ERR1203952.contigs.RAST.CDS.3361 | -
5-methyl-3-hydroxy-hexanoyl-ACP hydro-lyase | 5-methyl-3-hydroxy-hexanoyl-ACP => 5-methyl-trans-hex-2-enoyl-ACP + H2O | cytoplasm | 4.2.1.59 | - | -
5mthex2eACP[c][e]:nad[c]P+ oxidoreductase (A-specific) | 5-methyl-trans-hex-2-enoyl-ACP + H+ + NADPH => 5-methyl-hexanoyl-ACP + NADP+ | cytoplasm | 1.3.1.10 | - | -
5-methyl-hexanoyl-ACPmalonyl-[acyl-carrier-protein] C-acyltransferase (decarboxylating) | 5-methyl-hexanoyl-ACP + H+ + Malonyl-[acyl-carrier protein] => 7-methyl-3-oxo-octanoyl-ACP + acyl carrier protein + CO2 | cytoplasm | 2.3.1.41 | ERR1203952.contigs.RAST.CDS.778 and ERR1203952.contigs.RAST.CDS.773 | -
7-methyl-3-oxo-octanoyl-ACPNADP+ oxidoreductase | 7-methyl-3-oxo-octanoyl-ACP + H+ + NADPH <=> 7-methyl-3-hydroxy-octanoyl-ACP + NADP+ | cytoplasm | 1.1.1.100 | ERR1203952.contigs.RAST.CDS.3361 or ERR1203952.contigs.RAST.CDS.1597 or ERR1203952.contigs.RAST.CDS.774 | -
7-methyl-3-hydroxy-octanoyl-ACP hydro-lyase | 7-methyl-3-hydroxy-octanoyl-ACP => 7-methyl-trans-oct-2-enoyl-ACP + H2O | cytoplasm | 4.2.1.59 | - | -
7mtoct2eACP[c][e]:nad[c]P+ oxidoreductase (A-specific) | 7-methyl-trans-oct-2-enoyl-ACP + H+ + NADPH => 7-methyl-octanoyl-ACP + NADP+ | cytoplasm | 1.3.1.10 | - | -
7-methyl-octanoyl-ACPmalonyl-[acyl-carrier-protein] C-acyltransferase (decarboxylating) | 7-methyl-octanoyl-ACP + H+ + Malonyl-[acyl-carrier protein] => 9-methyl-3-oxo-decanoyl-ACP + acyl carrier protein + CO2 | cytoplasm | 2.3.1.41 | ERR1203952.contigs.RAST.CDS.778 and ERR1203952.contigs.RAST.CDS.773 | -
9-methyl-3-oxo-decanoyl-ACPNADP+ oxidoreductase | 9-methyl-3-oxo-decanoyl-ACP + H+ + NADPH <=> 9-methyl-3-hydroxy-decanoyl-ACP + NADP+ | cytoplasm | 1.1.1.100 | ERR1203952.contigs.RAST.CDS.3361 or ERR1203952.contigs.RAST.CDS.774 or ERR1203952.contigs.RAST.CDS.1597 | -
9-methyl-3-hydroxy-decanoyl-ACP hydro-lyase | 9-methyl-3-hydroxy-decanoyl-ACP => 9-methyl-trans-dec-2-enoyl-ACP + H2O | cytoplasm | 4.2.1.59 | - | -
9-methyl-trans-dec-2-enoyl-ACPNAD+ oxidoreductase (A-specific) | 9-methyl-trans-dec-2-enoyl-ACP + H+ + NADH => 9-methyl-decanoyl-ACP + NAD+ | cytoplasm | 1.3.1.9 | - | -
9-methyl-decanoyl-ACPmalonyl-[acyl-carrier-protein] C-acyltransferase (decarboxylating) | 9-methyl-decanoyl-ACP + H+ + Malonyl-[acyl-carrier protein] => 11-methyl-3-oxo-dodecanoyl-ACP + acyl carrier protein + CO2 | cytoplasm | 2.3.1.41 | ERR1203952.contigs.RAST.CDS.778 and ERR1203952.contigs.RAST.CDS.773 | -
11-methyl-3-oxo-dodecanoyl-ACPNADP+ oxidoreductase | 11-methyl-3-oxo-dodecanoyl-ACP + H+ + NADPH <=> 11-methyl-3-hydroxy-dodecanoyl-ACP + NADP+ | cytoplasm | 1.1.1.100 | ERR1203952.contigs.RAST.CDS.1597 or ERR1203952.contigs.RAST.CDS.774 or ERR1203952.contigs.RAST.CDS.3361 | -
11-methyl-3-hydroxy-dodecanoyl-ACP hydro-lyase | 11-methyl-3-hydroxy-dodecanoyl-ACP => 11-methyl-trans-dodec-2-enoyl-ACP + H2O | cytoplasm | 4.2.1.59 | - | -
11-methyl-trans-dodec-2-enoyl-ACPNAD+ oxidoreductase (A-specific) | 11-methyl-trans-dodec-2-enoyl-ACP + H+ + NADH => 11-methyl-dodecanoyl-ACP + NAD+ | cytoplasm | 1.3.1.9 | - | -
11-methyl-dodecanoyl-ACPmalonyl-[acyl-carrier-protein] C-acyltransferase (decarboxylating) | 11-methyl-dodecanoyl-ACP + H+ + Malonyl-[acyl-carrier protein] => 13-methyl-3-oxo-tetra-decanoyl-ACP + acyl carrier protein + CO2 | cytoplasm | 2.3.1.41 | ERR1203952.contigs.RAST.CDS.773 and ERR1203952.contigs.RAST.CDS.778 | -
13-methyl-3-oxo-tetra-decanoyl-ACPNADP+ oxidoreductase | 13-methyl-3-oxo-tetra-decanoyl-ACP + H+ + NADPH <=> 13-methyl-3-hydroxy-tetra-decanoyl-ACP + NADP+ | cytoplasm | 1.1.1.100 | ERR1203952.contigs.RAST.CDS.3361 or ERR1203952.contigs.RAST.CDS.774 or ERR1203952.contigs.RAST.CDS.1597 | -
13-methyl-3-hydroxy-tetra-decanoyl-ACP hydro-lyase | 13-methyl-3-hydroxy-tetra-decanoyl-ACP => 13-methyl-trans-tetra-dec-2-enoyl-ACP + H2O | cytoplasm | 4.2.1.59 | - | -
13-methyl-trans-tetra-dec-2-enoyl-ACPNAD+ oxidoreductase (A-specific) | 13-methyl-trans-tetra-dec-2-enoyl-ACP + H+ + NADH => 13-methyl-tetra-decanoyl-ACP + NAD+ | cytoplasm | 1.3.1.9 | - | -
13-methyl-tetra-decanoyl-ACPmalonyl-[acyl-carrier-protein] C-acyltransferase (decarboxylating) | 13-methyl-tetra-decanoyl-ACP + H+ + Malonyl-[acyl-carrier protein] => 15-methyl-3-oxo-hexa-decanoyl-ACP + acyl carrier protein + CO2 | cytoplasm | 2.3.1.41 | ERR1203952.contigs.RAST.CDS.778 and ERR1203952.contigs.RAST.CDS.773 | -
15-methyl-3-oxo-hexa-decanoyl-ACPNADP+ oxidoreductase | 15-methyl-3-oxo-hexa-decanoyl-ACP + H+ + NADPH <=> 15-methyl-3-hydroxy-hexa-decanoyl-ACP + NADP+ | cytoplasm | 1.1.1.100 | ERR1203952.contigs.RAST.CDS.3361 or ERR1203952.contigs.RAST.CDS.1597 or ERR1203952.contigs.RAST.CDS.774 | -
15-methyl-3-hydroxy-hexa-decanoyl-ACP hydro-lyase | 15-methyl-3-hydroxy-hexa-decanoyl-ACP => 15-methyl-trans-hexa-dec-2-enoyl-ACP + H2O | cytoplasm | 4.2.1.59 | - | -
15mtpalm2eACP[c][e]:nad[c]P+ oxidoreductase (A-specific) | 15-methyl-trans-hexa-dec-2-enoyl-ACP + H+ + NADPH => 15-methyl-hexa-decanoyl-ACP + NADP+ | cytoplasm | 1.3.1.10 | - | -
4-methyl-3-oxo-hexanoyl-ACPmalonyl-[acyl-carrier-protein] C-acyltransferase (decarboxylating) | 2-methylbutanoyl-ACP,2-methylbutyryl-ACP + H+ + Malonyl-[acyl-carrier protein] => 4-methyl-3-oxo-hexanoyl-ACP + acyl carrier protein + CO2 | cytoplasm | 2.3.1.41 | ERR1203952.contigs.RAST.CDS.773 and ERR1203952.contigs.RAST.CDS.778 | -
4-methyl-3-oxo-hexanoyl-ACPNADP+ oxidoreductase | 4-methyl-3-oxo-hexanoyl-ACP + H+ + NADPH <=> 4-methyl-3-hydroxy-hexanoyl-ACP + NADP+ | cytoplasm | 1.1.1.100 | ERR1203952.contigs.RAST.CDS.3361 or ERR1203952.contigs.RAST.CDS.1597 or ERR1203952.contigs.RAST.CDS.774 | -
4-methyl-3-hydroxy-hexanoyl-ACP hydro-lyase | 4-methyl-3-hydroxy-hexanoyl-ACP => 4-methyl-trans-hex-2-enoyl-ACP + H2O | cytoplasm | 4.2.1.59 | - | -
4mthex2eACP[c][e]:nad[c]P+ oxidoreductase (A-specific) | 4-methyl-trans-hex-2-enoyl-ACP + H+ + NADPH => 4-methyl-hexanoyl-ACP + NADP+ | cytoplasm | 1.3.1.10 | - | -
4-methyl-hexanoyl-ACPmalonyl-[acyl-carrier-protein] C-acyltransferase (decarboxylating) | 4-methyl-hexanoyl-ACP + H+ + Malonyl-[acyl-carrier protein] => 6-methyl-3-oxo-octanoyl-ACP + acyl carrier protein + CO2 | cytoplasm | 2.3.1.41 | ERR1203952.contigs.RAST.CDS.778 and ERR1203952.contigs.RAST.CDS.773 | -
6-methyl-3-oxo-octanoyl-ACPNADP+ oxidoreductase | 6-methyl-3-oxo-octanoyl-ACP + H+ + NADPH <=> 6-methyl-3-hydroxy-octanoyl-ACP + NADP+ | cytoplasm | 1.1.1.100 | ERR1203952.contigs.RAST.CDS.3361 or ERR1203952.contigs.RAST.CDS.1597 or ERR1203952.contigs.RAST.CDS.774 | -
6-methyl-3-hydroxy-octanoyl-ACP hydro-lyase | 6-methyl-3-hydroxy-octanoyl-ACP => 6-methyl-trans-oct-2-enoyl-ACP + H2O | cytoplasm | 4.2.1.59 | - | -
6-methyl-trans-oct-2-enoyl-ACPNAD+ oxidoreductase (A-specific) | 6-methyl-trans-oct-2-enoyl-ACP + H+ + NADH => 6-methyl-octanoyl-ACP + NAD+ | cytoplasm | 1.3.1.9 | - | -
6-methyl-octanoyl-ACPmalonyl-[acyl-carrier-protein] C-acyltransferase (decarboxylating) | 6-methyl-octanoyl-ACP + H+ + Malonyl-[acyl-carrier protein] => 8-methyl-3-oxo-decanoyl-ACP + acyl carrier protein + CO2 | cytoplasm | 2.3.1.41 | ERR1203952.contigs.RAST.CDS.778 and ERR1203952.contigs.RAST.CDS.773 | -
8-methyl-3-oxo-decanoyl-ACPNADP+ oxidoreductase | 8-methyl-3-oxo-decanoyl-ACP + H+ + NADPH <=> 8-methyl-3-hydroxy-decanoyl-ACP + NADP+ | cytoplasm | 1.1.1.100 | ERR1203952.contigs.RAST.CDS.1597 or ERR1203952.contigs.RAST.CDS.774 or ERR1203952.contigs.RAST.CDS.3361 | -
8-methyl-3-hydroxy-decanoyl-ACP hydro-lyase | 8-methyl-3-hydroxy-decanoyl-ACP => 8-methyl-trans-dec-2-enoyl-ACP + H2O | cytoplasm | 4.2.1.59 | - | -
8-methyl-trans-dec-2-enoyl-ACPNAD+ oxidoreductase (A-specific) | 8-methyl-trans-dec-2-enoyl-ACP + H+ + NADH => 8-methyl-decanoyl-ACP + NAD+ | cytoplasm | 1.3.1.9 | - | -
8-methyl-decanoyl-ACPmalonyl-[acyl-carrier-protein] C-acyltransferase (decarboxylating) | 8-methyl-decanoyl-ACP + H+ + Malonyl-[acyl-carrier protein] => 10-methyl-3-oxo-dodecanoyl-ACP + acyl carrier protein + CO2 | cytoplasm | 2.3.1.41 | ERR1203952.contigs.RAST.CDS.773 and ERR1203952.contigs.RAST.CDS.778 | -
10-methyl-3-oxo-dodecanoyl-ACPNADP+ oxidoreductase | 10-methyl-3-oxo-dodecanoyl-ACP + H+ + NADPH <=> 10-methyl-3-hydroxy-dodecanoyl-ACP + NADP+ | cytoplasm | 1.1.1.100 | ERR1203952.contigs.RAST.CDS.3361 or ERR1203952.contigs.RAST.CDS.774 or ERR1203952.contigs.RAST.CDS.1597 | -
10-methyl-3-hydroxy-dodecanoyl-ACP hydro-lyase | 10-methyl-3-hydroxy-dodecanoyl-ACP => 10-methyl-trans-dodec-2-enoyl-ACP + H2O | cytoplasm | 4.2.1.59 | - | -
10mtddec2eACP[c][e]:nad[c]P+ oxidoreductase (A-specific) | 10-methyl-trans-dodec-2-enoyl-ACP + H+ + NADPH => 10-methyl-dodecanoyl-ACP + NADP+ | cytoplasm | 1.3.1.10 | - | -
10-methyl-dodecanoyl-ACPmalonyl-[acyl-carrier-protein] C-acyltransferase (decarboxylating) | 10-methyl-dodecanoyl-ACP + H+ + Malonyl-[acyl-carrier protein] => 12-methyl-3-oxo-tetra-decanoyl-ACP + acyl carrier protein + CO2 | cytoplasm | 2.3.1.41 | ERR1203952.contigs.RAST.CDS.773 and ERR1203952.contigs.RAST.CDS.778 | -
12-methyl-3-oxo-tetra-decanoyl-ACPNADP+ oxidoreductase | 12-methyl-3-oxo-tetra-decanoyl-ACP + H+ + NADPH <=> 12-methyl-3-hydroxy-tetra-decanoyl-ACP + NADP+ | cytoplasm | 1.1.1.100 | ERR1203952.contigs.RAST.CDS.3361 or ERR1203952.contigs.RAST.CDS.774 or ERR1203952.contigs.RAST.CDS.1597 | -
12-methyl-3-hydroxy-tetra-decanoyl-ACP hydro-lyase | 12-methyl-3-hydroxy-tetra-decanoyl-ACP => 12-methyl-trans-tetra-dec-2-enoyl-ACP + H2O | cytoplasm | 4.2.1.59 | - | -
12-methyl-trans-tetra-dec-2-enoyl-ACPNAD+ oxidoreductase (A-specific) | 12-methyl-trans-tetra-dec-2-enoyl-ACP + H+ + NADH => 12-methyl-tetra-decanoyl-ACP + NAD+ | cytoplasm | 1.3.1.9 | - | -
12-methyl-tetra-decanoyl-ACPmalonyl-[acyl-carrier-protein] C-acyltransferase (decarboxylating) | 12-methyl-tetra-decanoyl-ACP + H+ + Malonyl-[acyl-carrier protein] => 14-methyl-3-oxo-hexa-decanoyl-ACP + acyl carrier protein + CO2 | cytoplasm | 2.3.1.41 | ERR1203952.contigs.RAST.CDS.778 and ERR1203952.contigs.RAST.CDS.773 | -
14-methyl-3-oxo-hexa-decanoyl-ACPNADP+ oxidoreductase | 14-methyl-3-oxo-hexa-decanoyl-ACP + H+ + NADPH <=> 14-methyl-3-hydroxy-hexa-decanoyl-ACP + NADP+ | cytoplasm | 1.1.1.100 | ERR1203952.contigs.RAST.CDS.3361 or ERR1203952.contigs.RAST.CDS.774 or ERR1203952.contigs.RAST.CDS.1597 | -
14-methyl-3-hydroxy-hexa-decanoyl-ACP hydro-lyase | 14-methyl-3-hydroxy-hexa-decanoyl-ACP => 14-methyl-trans-hexa-dec-2-enoyl-ACP + H2O | cytoplasm | 4.2.1.59 | - | -
14mtpalm2eACP[c][e]:nad[c]P+ oxidoreductase (A-specific) | 14-methyl-trans-hexa-dec-2-enoyl-ACP + H+ + NADPH => 14-methyl-hexa-decanoyl-ACP + NADP+ | cytoplasm | 1.3.1.10 | - | -
4-methyl-pentanoyl-ACPmalonyl-[acyl-carrier-protein] C-acyltransferase (decarboxylating) | 4-methyl-pentanoyl-ACP + H+ + Malonyl-[acyl-carrier protein] => 6-methyl-3-oxo-heptanoyl-ACP + acyl carrier protein + CO2 | cytoplasm | 2.3.1.41 | ERR1203952.contigs.RAST.CDS.773 and ERR1203952.contigs.RAST.CDS.778 | -
6-methyl-3-oxo-heptanoyl-ACPNADP+ oxidoreductase | 6-methyl-3-oxo-heptanoyl-ACP + H+ + NADPH <=> 6-methyl-3-hydroxy-heptanoyl-ACP + NADP+ | cytoplasm | 1.1.1.100 | ERR1203952.contigs.RAST.CDS.3361 or ERR1203952.contigs.RAST.CDS.774 or ERR1203952.contigs.RAST.CDS.1597 | -
3-oxoacyl-[acyl-carrier-protein] synthase (n-C6:0) | Butyryl-ACP (n-C4:0ACP) + H+ + Malonyl-[acyl-carrier protein] => 3-Oxohexanoyl-[acyl-carrier protein] + acyl carrier protein + CO2 | cytoplasm | 2.3.1.41 | ERR1203952.contigs.RAST.CDS.778 and ERR1203952.contigs.RAST.CDS.773 | -
3-oxoacyl-[acyl-carrier-protein] reductase (n-C6:0) | 3-Oxohexanoyl-[acyl-carrier protein] + H+ + NADPH <=> (R)-3-Hydroxyhexanoyl-[acyl-carrier protein] + NADP+ | cytoplasm | 1.1.1.100 | ERR1203952.contigs.RAST.CDS.3361 or ERR1203952.contigs.RAST.CDS.774 or ERR1203952.contigs.RAST.CDS.1597 | -
6-methyl-heptanoyl-ACPmalonyl-[acyl-carrier-protein] C-acyltransferase (decarboxylating) | 6-methyl-heptanoyl-ACP + H+ + Malonyl-[acyl-carrier protein] => 8-methyl-3-oxo-nonanoyl-ACP + acyl carrier protein + CO2 | cytoplasm | 2.3.1.41 | ERR1203952.contigs.RAST.CDS.773 and ERR1203952.contigs.RAST.CDS.778 | -
8-methyl-3-oxo-nonanoyl-ACPNADP+ oxidoreductase | 8-methyl-3-oxo-nonanoyl-ACP + H+ + NADPH <=> 8-methyl-3-hydroxy-nonanoyl-ACP + NADP+ | cytoplasm | 1.1.1.100 | ERR1203952.contigs.RAST.CDS.774 or ERR1203952.contigs.RAST.CDS.1597 or ERR1203952.contigs.RAST.CDS.3361 | -
3-oxoacyl-[acyl-carrier-protein] synthase (n-C8:0) | H+ + Hexanoyl-ACP (n-C6:0ACP) + Malonyl-[acyl-carrier protein] => 3-Oxooctanoyl-[acyl-carrier protein] + acyl carrier protein + CO2 | cytoplasm | 2.3.1.41 | ERR1203952.contigs.RAST.CDS.778 and ERR1203952.contigs.RAST.CDS.773 | -
3-oxoacyl-[acyl-carrier-protein] reductase (n-C8:0) | 3-Oxooctanoyl-[acyl-carrier protein] + H+ + NADPH <=> (R)-3-Hydroxyoctanoyl-[acyl-carrier protein] + NADP+ | cytoplasm | 1.1.1.100 | ERR1203952.contigs.RAST.CDS.774 or ERR1203952.contigs.RAST.CDS.1597 or ERR1203952.contigs.RAST.CDS.3361 | -
8-methyl-nonanoyl-ACPmalonyl-[acyl-carrier-protein] C-acyltransferase (decarboxylating) | 8-methyl-nonanoyl-ACP + H+ + Malonyl-[acyl-carrier protein] => 10-methyl-3-oxo-undecanoyl-ACP + acyl carrier protein + CO2 | cytoplasm | 2.3.1.41 | ERR1203952.contigs.RAST.CDS.778 and ERR1203952.contigs.RAST.CDS.773 | -
10-methyl-3-oxo-undecanoyl-ACPNADP+ oxidoreductase | 10-methyl-3-oxo-undecanoyl-ACP + H+ + NADPH <=> 10-methyl-3-hydroxy-undecanoyl-ACP + NADP+ | cytoplasm | 1.1.1.100 | ERR1203952.contigs.RAST.CDS.3361 or ERR1203952.contigs.RAST.CDS.1597 or ERR1203952.contigs.RAST.CDS.774 | -
3-hydroxyacyl-CoA ((R)-3-hydroxybutanoyl-CoA) | (R)-3-hydroxybutanoyl-CoA(4-) <=> crotonoyl-CoA(4-) + H2O | cytoplasm | 4.2.1.55 | ERR1203952.contigs.RAST.CDS.185 | -
3-hydroxyacyl-CoA dehydrogenase (acetoacetyl-CoA) | Acetoacetyl-CoA + H+ + NADH <=> (S)-3-hydroxybutanoyl-CoA(4-) + NAD+ | cytoplasm | 1.1.1.35 | unknown gene and ERR1203952.contigs.RAST.CDS.186 | -
3-hydroxyacyl-CoA dehydrogenase (3-oxohexanoyl-CoA) | 3-Oxohexanoyl-CoA + H+ + NADH <=> (S)-3-Hydroxyhexanoyl-CoA + NAD+ | cytoplasm | 1.1.1.35 | unknown gene and ERR1203952.contigs.RAST.CDS.186 | -
3-hydroxyacyl-CoA dehydrogenase (3-oxooctanoyl-CoA) | 3-Oxooctanoyl-CoA + H+ + NADH <=> (S)-3-Hydroxyoctanoyl-CoA + NAD+ | cytoplasm | 1.1.1.35 | ERR1203952.contigs.RAST.CDS.186 and unknown gene | -
3-hydroxyacyl-CoA dehydrogenase (3-oxodecanoyl-CoA) | 3-Oxodecanoyl-CoA + H+ + NADH <=> (S)-3-Hydroxydecanoyl-CoA + NAD+ | cytoplasm | 1.1.1.35 | unknown gene and ERR1203952.contigs.RAST.CDS.186 | -
3-hydroxyacyl-CoA dehydrogenase (3-oxododecanoyl-CoA) | 3-Oxododecanoyl-CoA + H+ + NADH <=> (S)-3-Hydroxydodecanoyl-CoA + NAD+ | cytoplasm | 1.1.1.35 | ERR1203952.contigs.RAST.CDS.186 and unknown gene | -
3-hydroxyacyl-CoA dehydrogenase (3-oxotetradecanoyl-CoA) | 3-Oxotetradecanoyl-CoA + H+ + NADH <=> (S)-3-Hydroxytetradecanoyl-CoA + NAD+ | cytoplasm | 1.1.1.35 | ERR1203952.contigs.RAST.CDS.186 and unknown gene | -
3-hydroxyacyl-CoA dehydrogenase (3-oxohexadecanoyl-CoA) | 3-oxopalmitoyl-CoA(4-) + H+ + NADH <=> (S)-3-Hydroxyhexadecanoyl-CoA + NAD+ | cytoplasm | 1.1.1.35 | unknown gene and ERR1203952.contigs.RAST.CDS.186 | -
3-hydroxyacyl-CoA dehydrogenase (2-Methylacetoacetyl-CoA) | (2S,3S)-3-hydroxy-2-methylbutanoyl-CoA(4-) + NAD+ <=> 2-methylacetoacetyl-CoA(4-) + H+ + NADH | cytoplasm | 1.1.1.35 | ERR1203952.contigs.RAST.CDS.186 and unknown gene | -
3-hydroxyadipyl-CoA dehydrogenase (NADH) | (3S)-3-Hydroxyadipyl-CoA + NAD+ => H+ + NADH + 3-Oxoadipyl-CoA | cytoplasm | 1.1.1.35 | ERR1203952.contigs.RAST.CDS.186 and unknown gene | -
beta-ketoacyl-ACP synthase | Acetyl-ACP + H+ + Malonyl-[acyl-carrier protein] => acyl carrier protein + Acetoacetyl-ACP + CO2 | cytoplasm | 2.3.1.41 | ERR1203952.contigs.RAST.CDS.778 and ERR1203952.contigs.RAST.CDS.773 | -
3-oxoacyl-[acyl-carrier-protein] reductase (n-C4:0) | Acetoacetyl-ACP + H+ + NADPH <=> (3R)-3-Hydroxyacyl-[acyl-carrier protein] + NADP+ | cytoplasm | 1.1.1.100 | ERR1203952.contigs.RAST.CDS.3361 or ERR1203952.contigs.RAST.CDS.1597 or ERR1203952.contigs.RAST.CDS.774 | -

Subsystem: Fatty acid synthesis